Organism: Brachypodium distachyon
Source: MapMan bin assignment (PLAZA 5.0)

Subgroup 1 (24):
- LOC100821150 (homeobox-leucine zipper protein HOX6)
- LOC100821511 (homeobox-leucine zipper protein HOX15)
- LOC100821748 (homeobox-leucine zipper protein HOX13)
- LOC100822266 (homeobox-leucine zipper protein HOX11)
- LOC100822372 (homeobox-leucine zipper protein HOX21)
- LOC100825679 (homeobox-leucine zipper protein HOX22)
- LOC100826574 (homeobox-leucine zipper protein HOX27)
- LOC100826860 (homeobox-leucine zipper protein HOX3)
- LOC100827090 (homeobox-leucine zipper protein HOX7)
- LOC100828399 (putative homeobox-leucine zipper protein HOX26)
- LOC100829626 (homeobox-leucine zipper protein HOX2)
- LOC100829933 (homeobox-leucine zipper protein HOX28)
- LOC100830219 (homeobox-leucine zipper protein HOX1)
- LOC100831051 (homeobox-leucine zipper protein HOX16)
- LOC100832807 (homeobox-leucine zipper protein HOX12)
- LOC100836063 (homeobox-leucine zipper protein HOX25)
- LOC100836770 (homeobox-leucine zipper protein HOX24)
- LOC100839337 (homeobox-leucine zipper protein HOX19)
- LOC100839491 (homeobox-leucine zipper protein HOX14)
- LOC100839857 (homeobox-leucine zipper protein HOX4)
- LOC100840637 (homeobox-leucine zipper protein HOX20)
- LOC100841656 (homeobox-leucine zipper protein HOX5)
- LOC100846176 (homeobox-leucine zipper protein HOX17)
- LOC104581494 (homeobox-leucine zipper protein HOX18)

Subgroup 2 (2):
- Bradi1g58821
- LOC100843333 (protein OVEREXPRESSOR OF CATIONIC PEROXIDASE 3)

Subgroup 3 (2):
LOC100829045, LOC100839444

Subgroup 4 (19):
LOC100835662 Bradi4g26170 LOC100841560 LOC100830973 LOC100828679 LOC100838704 LOC104582418 Bradi1g73026 Bradi1g73016 LOC104584222 LOC100832133 LOC100836297 LOC100842251 LOC100825983 Bradi4g26093 LOC100827193 LOC100825855 LOC100836392 LOC100827202

Subgroup 5 (4):
LOC100837244, LOC100838127, LOC100844190, LOC100834680

Subgroup 6 (16):
- Bradi1g46252
- Bradi2g31276
- Bradi2g31600
- LOC100825407 (homeobox-leucine zipper protein TF1)
- LOC100825927 (homeobox-leucine zipper protein ROC8)
- LOC100829793 (homeobox-leucine zipper protein ROC9)
- LOC100829867 (homeobox-leucine zipper protein ROC2)
- LOC100830297 (homeobox-leucine zipper protein ROC8)
- LOC100837849 (homeobox-leucine zipper protein ROC4)
- LOC100838099 (homeobox-leucine zipper protein ROC7)
- LOC100840138 (homeobox-leucine zipper protein ROC3)
- LOC100841844 (homeobox-leucine zipper protein ROC5)
- LOC100843103 (homeobox-leucine zipper protein ROC6)
- LOC100843786 (homeobox-leucine zipper protein ROC1)
- LOC104581365 (homeobox-leucine zipper protein ROC5)
- LOC112270653 (homeobox-leucine zipper protein ROC6-like)

Subgroup 7 (11):
- LOC100821336 (homeobox protein knotted-1-like 12)
- LOC100829302 (homeobox protein knotted-1-like 2)
- LOC100830103 (homeobox protein knotted-1-like 1)
- LOC100839642 (homeobox protein knotted-1-like 3)
- LOC100833629 (homeobox protein knotted-1-like 4)
- LOC100834996 (homeobox protein knotted-1-like 11)
- LOC100832589 (homeobox protein rough sheath 1)
- LOC100843507 (homeobox protein KNOX3)
- LOC100833323 (homeobox protein knotted-1-like 4)
- LOC100846624 (homeobox protein knotted-1-like 13)
- LOC100839205 (homeobox protein knotted-1-like 10)

Subgroup 8 (14):
LOC100822753, LOC100822848, LOC100823746, LOC100826682, LOC100828705, LOC100829358, LOC100829646, LOC100833334, LOC100835424, LOC100835876, LOC100838559, LOC100839252, LOC100844103, LOC100846373

Subgroup 9 (13):
LOC100822241, LOC100822844, LOC100825153, LOC100825505, LOC100829284, LOC100830149, LOC100834986, LOC100835061, LOC100836994, LOC100837241, LOC100842843, LOC112269400, LOC112270710

Subgroup 10 (3):
LOC100822239, LOC100827663, LOC100833579

Subgroup 11 (1):
LOC100832034

MapMan bin: RNA biosynthesis > transcriptional regulation > Homeobox  transcription factor superfamily
Identifier: 15.5.3
Parent bin: RNA biosynthesis > transcriptional regulation
Child terms with annotated genes: RNA biosynthesis > transcriptional regulation > Homeobox  transcription factor superfamily > transcription factor (HD-ZIP I/II) (24); RNA biosynthesis > transcriptional regulation > Homeobox  transcription factor superfamily > transcription factor (PINTOX) (2); RNA biosynthesis > transcriptional regulation > Homeobox  transcription factor superfamily > transcription factor (NDX) (2); RNA biosynthesis > transcriptional regulation > Homeobox  transcription factor superfamily > transcription factor (zf-HD) (19); RNA biosynthesis > transcriptional regulation > Homeobox  transcription factor superfamily > transcription factor (HD-ZIP III) (4); RNA biosynthesis > transcriptional regulation > Homeobox  transcription factor superfamily > transcription factor (HD-ZIP IV) (16); RNA biosynthesis > transcriptional regulation > Homeobox  transcription factor superfamily > transcription factor (KNOX) (11); RNA biosynthesis > transcriptional regulation > Homeobox  transcription factor superfamily > transcription factor (BEL) (14); RNA biosynthesis > transcriptional regulation > Homeobox  transcription factor superfamily > transcription factor (WOX) (13); RNA biosynthesis > transcriptional regulation > Homeobox  transcription factor superfamily > transcription factor (PHD) (3); RNA biosynthesis > transcriptional regulation > Homeobox  transcription factor superfamily > transcription factor (LD) (1)
